Organism: Prasinoderma coloniale
Source: MapMan bin assignment (PLAZA 5.0)

Genes assigned to this bin (1):
- PRCOL_00005144

MapMan bin: RNA biosynthesis > RNA polymerase II-dependent transcription > transcription co-activation > SAGA complex > SPT recruitment module > assembly platform component TRA1
Identifier: 15.3.4.3.3.1
Parent bin: RNA biosynthesis > RNA polymerase II-dependent transcription > transcription co-activation > SAGA complex > SPT recruitment module
